Organism: Glycine max
Source: MapMan bin assignment (MapMan store resource 533)

Genes assigned to this bin (4):
- LOC100527204 (protein RAE1)
- LOC100780721 (rae1-like protein At1g80670-like)
- LOC100803005 (protein RAE1)
- LOC100819240 (putative mRNA export factor)

MapMan bin: Protein translocation > nucleus > nuclear pore complex (NPC) > outer ring > scaffold nucleoporin (RAE1)
Identifier: 23.5.1.1.9
Parent bin: Protein translocation > nucleus > nuclear pore complex (NPC) > outer ring
